EMBL GEMs Mesoaciditoga lauensis cd 1655R DSM 25116: Galactose metabolism
Organism: Mesoaciditoga lauensis cd 1655R DSM 25116
5 reactions and 3 genes.
The model file names no subsystems; reactions are grouped by the subsystem or pathway that their identifiers have in BiGG, VMH, KEGG or MetaCyc, so a group may be only a fragment of its pathway.

reaction | equation | compartment | EC | gene rule | PMID
6PGALSZ: 6-phospho-beta-galactosidase | H2O + Lactose-6-phosphate => D-Glucose + D-Galactose 6-phosphate | cytosol | - | WP_036225814.1 | -
GAL6PI: Galactose-6-phosphate isomerase | D-Galactose 6-phosphate <=> D-Tagatose 6-phosphate | cytosol | - | - | -
GALT: Galactose 1 phosphate uridylyltransferase | Alpha-D-Galactose 1-phosphate + H+ + UTP <=> Diphosphate + UDPgalactose | cytosol | 2.7.7.64 | WP_036221780.1 or WP_036222411.1 | -
GLCAASE3: Beta-glucuronidase (tryptophanyl) | H2O + Tryptophanyl-beta-D-glucuronide => D-Glucuronate + H+ + L-Tryptophan | cytosol | - | - | -
GLCURT: Glucuronosyltransferase (tryptophanyl) | L-Tryptophan + UDP-D-glucuronate <=> UDP + Tryptophanyl-beta-D-glucuronide | cytosol | - | - | -